One subsystem of SRR22360836_bin.4 (ParkinsonLab/Chicken_microbiome), a genome-scale metabolic model of Massilicoli timonensis: 4 reactions.
The model file names no subsystems; reactions are grouped by the subsystem or pathway that their identifiers have in BiGG, VMH, KEGG or MetaCyc, so a group may be only a fragment of its pathway.

1. N-[(R)-4'-Phosphopantothenoyl]-L-cysteine carboxy-lyase, EC 4.1.1.36
   H+ + (R)-4'-Phosphopantothenoyl-L-cysteine => CO2 + Phosphopantetheine  (cytosol)

2. ATP:pantetheine-4'-phosphate adenylyltransferase, EC 2.7.7.3
   ATP + Phosphopantetheine <=> PPi + Dephospho-CoA  (cytosol)

3. ATP:dephospho-CoA 3'-phosphotransferase, EC 2.7.1.24
   ATP + Dephospho-CoA => H+ + ADP + CoA  (cytosol)

4. CoA:apo-[acyl-carrier-protein] pantetheinephosphotransferase, EC 2.7.8.7
   CoA + apo-ACP <=> H+ + ACP + Adenosine 3-5-bisphosphate  (cytosol)

Subsystem: Pantothenate and CoA biosynthesis